One subsystem of EMBL GEMs Streptomyces albireticuli SMD11, a genome-scale metabolic model of Streptomyces albireticuli SMD11: 13 reactions and 15 genes.
The model file names no subsystems; reactions are grouped by the subsystem or pathway that their identifiers have in BiGG, VMH, KEGG or MetaCyc, so a group may be only a fragment of its pathway.

1. Homoserine O trans acetylase, EC 2.3.1.31
   Acetyl-CoA + L-Homoserine <=> CoA + O Acetyl L homoserine  (cytosol)
   Genes: WP_087924612.1 or WP_087929375.1

2. O acetylhomoserine  thiol  lyase, EC 2.5.1.49
   Hydrogen sulfide + O Acetyl L homoserine => Acetate + H+ + L-Homocysteine  (cytosol)

3. Adenosylhomocysteinase, EC 3.3.1.1
   S-Adenosyl-L-homocysteine + H2O <=> Adenosine + L-Homocysteine  (cytosol)
   Genes: WP_087927876.1

4. Cystathionine beta synthase, EC 4.2.1.22
   L-Homocysteine + L-Serine => L-Cystathionine + H2O  (cytosol)
   Genes: WP_087925233.1 or WP_087930623.1

5. Cystathionine b-lyase, EC 4.4.1.8
   L-Cystathionine + H2O => L-Homocysteine + Ammonium + Pyruvate  (cytosol)
   Genes: WP_087929338.1

6. Homocysteine S-methyltransferase, EC 2.1.1.10
   S-Adenosyl-L-methionine + L-Homocysteine => S-Adenosyl-L-homocysteine + H+ + L-Methionine  (cytosol)
   Genes: WP_087925771.1 or WP_087927466.1

7. Cytosine 5 methyltransferase, EC 2.1.1.37
   S-Adenosyl-L-methionine + Cytosine <=> S-Adenosyl-L-homocysteine + H+ + 5-Methylcytosine  (cytosol)

8. Methionine adenosyltransferase, EC 2.5.1.6
   ATP + H2O + L-Methionine => S-Adenosyl-L-methionine + Phosphate + Diphosphate  (cytosol)
   Genes: WP_087928989.1 or WP_087929970.1

9. Methionine oxidation (spontaneous)
   Hydrogen peroxide + L-Methionine => H2O + L-Methionine Sulfoxide  (cytosol)
   Genes: none (spontaneous)

10. L-methionine-S-oxide reductase, EC 1.8.4.14
   L-Methionine Sulfoxide + Reduced thioredoxin => H2O + L-Methionine + Oxidized thioredoxin  (cytosol)
   Genes: (WP_087926533.1 and WP_087927248.1) or (WP_087926533.1 and WP_087928242.1)

11. Methionine oxidation 2 (spontaneous)
   Hydrogen peroxide + L-Methionine => H2O + L-methionine-R-sulfoxide  (cytosol)
   Genes: none (spontaneous)

12. L-methionine-R-sulfoxide reductase, EC 1.8.4.14
   L-methionine-R-sulfoxide + Reduced thioredoxin => H2O + L-Methionine + Oxidized thioredoxin  (cytosol)
   Genes: WP_087925663.1

13. Methionine synthase, EC 2.1.1.13
   5-Methyltetrahydrofolate + L-Homocysteine => H+ + L-Methionine + 5,6,7,8-Tetrahydrofolate  (cytosol)
   Genes: WP_087928829.1

Genes: WP_087927876.1, WP_087929338.1, WP_087925233.1, WP_087930623.1, WP_087925771.1, WP_087927466.1, WP_087924612.1, WP_087929375.1, WP_087928989.1, WP_087929970.1, WP_087928829.1, WP_087926533.1, WP_087927248.1, WP_087928242.1, WP_087925663.1

Subsystem: Methionine Metabolism